One subsystem of MMR (Mouse-GEM), a genome-scale metabolic model of Mus musculus: 112 reactions and 8 genes.

1. HMR_0161, EC 2.3.1.7
   CoA + O-butanoylcarnitine <=> butyryl-CoA + L-carnitine  (mitochondria)
   Genes: Cpt2 or Crat

2. HMR_0160
   L-carnitine [cytosol] + O-butanoylcarnitine [mitochondria] <=> L-carnitine [mitochondria] + O-butanoylcarnitine [cytosol]
   Genes: Slc25a20 or Slc25a29

3. HMR_0162
   L-carnitine [mitochondria] + L-octanoylcarnitine [cytosol] <=> L-carnitine [cytosol] + L-octanoylcarnitine [mitochondria]
   Genes: Slc25a20 or Slc25a29

4. HMR_2596
   L-carnitine [cytosol] + O-propanoylcarnitine [mitochondria] <=> L-carnitine [mitochondria] + O-propanoylcarnitine [cytosol]
   Genes: Slc25a20 or Slc25a29

5. HMR_0163, EC 2.3.1.137
   CoA + L-octanoylcarnitine <=> L-carnitine + octanoyl-CoA  (mitochondria)
   Genes: Crot

6. HMR_2592
   L-carnitine [mitochondria] + O-acetylcarnitine [cytosol] => L-carnitine [cytosol] + O-acetylcarnitine [mitochondria]
   Genes: Slc25a20 or Slc25a29

7. HMR 2603
   dodecanoylcarnitine [mitochondria] + L-carnitine [cytosol] <=> dodecanoylcarnitine [cytosol] + L-carnitine [mitochondria]
   Genes: Slc22a1 or Slc22a30 or Slc22a4 or Slc25a20 or Slc25a29

8. HMR_2593, EC 2.3.1.7
   CoA + O-acetylcarnitine <=> acetyl-CoA + L-carnitine  (mitochondria)
   Genes: Cpt2 or Crat

9. HMR_2598, EC 2.3.1.7
   CoA + O-propanoylcarnitine <=> L-carnitine + propanoyl-CoA  (mitochondria)
   Genes: Cpt2 or Crat

10. HMR_2600
   L-carnitine [mitochondria] + malonyl-carnitin [cytosol] => L-carnitine [cytosol] + malonyl-carnitin [mitochondria]
   Genes: Slc22a1 or Slc22a30 or Slc22a4 or Slc25a20 or Slc25a29

11. HMR_2606
   L-carnitine [cytosol] + tridecanoylcarnitine [mitochondria] <=> L-carnitine [mitochondria] + tridecanoylcarnitine [cytosol]
   Genes: Slc22a1 or Slc22a30 or Slc22a4 or Slc25a20 or Slc25a29

12. HMR_2601, EC 2.3.1.7
   CoA + malonyl-carnitin <=> L-carnitine + malonyl-CoA  (mitochondria)
   Genes: Cpt2 or Crat

13. Carnitine O-Acetyltransferase, EC 2.3.1.7
   CoA + dodecanoylcarnitine <=> lauroyl-CoA + L-carnitine  (mitochondria)
   Genes: Cpt2 or Crat

14. HMR_2607, EC 2.3.1.7
   CoA + tridecanoylcarnitine <=> L-carnitine + tridecanoyl-CoA  (mitochondria)
   Genes: Cpt2 or Crat

15. HMR 2609
   L-carnitine [cytosol] + tetradecanoylcarnitine [mitochondria] <=> L-carnitine [mitochondria] + tetradecanoylcarnitine [cytosol]
   Genes: Slc22a1 or Slc22a30 or Slc22a4 or Slc25a20 or Slc25a29

16. Carnitine O-Acetyltransferase, EC 2.3.1.7
   CoA + tetradecanoylcarnitine <=> L-carnitine + myristoyl-CoA  (mitochondria)
   Genes: Cpt2 or Crat

17. HMR_2612
   L-carnitine [cytosol] + tetradecenoylcarnitine(5) [mitochondria] <=> L-carnitine [mitochondria] + tetradecenoylcarnitine(5) [cytosol]
   Genes: Slc22a1 or Slc22a30 or Slc22a4 or Slc25a20 or Slc25a29

18. Carnitine O-Acetyltransferase, EC 2.3.1.7
   (9E)-tetradecenoyl-CoA + L-carnitine <=> CoA + tetradecenoylcarnitine(5)  (mitochondria)
   Genes: Cpt2 or Crat

19. HMR_2616
   L-carnitine [cytosol] + tetradecenoylcarnitine(7) [mitochondria] <=> L-carnitine [mitochondria] + tetradecenoylcarnitine(7) [cytosol]
   Genes: Slc22a1 or Slc22a30 or Slc22a4 or Slc25a20 or Slc25a29

20. HMR_2618, EC 2.3.1.7
   (7Z)-tetradecenoyl-CoA + L-carnitine <=> CoA + tetradecenoylcarnitine(7)  (mitochondria)
   Genes: Cpt2 or Crat

21. HMR 2621
   L-carnitine [cytosol] + tetradecenoylcarnitine(9) [mitochondria] <=> L-carnitine [mitochondria] + tetradecenoylcarnitine(9) [cytosol]
   Genes: Slc22a1 or Slc22a30 or Slc22a4 or Slc25a20 or Slc25a29

22. Carnitine O-Acetyltransferase, EC 2.3.1.7
   5-tetradecenoyl-CoA + L-carnitine <=> CoA + tetradecenoylcarnitine(9)  (mitochondria)
   Genes: Cpt2 or Crat

23. HMR 2624
   L-carnitine [cytosol] + pentadecanoylcarnitine [mitochondria] <=> L-carnitine [mitochondria] + pentadecanoylcarnitine [cytosol]
   Genes: Slc22a1 or Slc22a30 or Slc22a4 or Slc25a20 or Slc25a29

24. HMR_2625, EC 2.3.1.7
   CoA + pentadecanoylcarnitine <=> L-carnitine + pentadecanoyl-CoA  (mitochondria)
   Genes: Cpt2 or Crat

25. HMR_2629
   L-carnitine [cytosol] + L-palmitoylcarnitine [mitochondria] <=> L-carnitine [mitochondria] + L-palmitoylcarnitine [cytosol]
   Genes: Slc22a1 or Slc22a30 or Slc22a4 or Slc25a20 or Slc25a29

26. HMR_2630, EC 2.3.1.7
   CoA + L-palmitoylcarnitine <=> L-carnitine + palmitoyl-CoA  (mitochondria)
   Genes: Cpt2 or Crat

27. HMR 2634
   hexadecenoylcarnitine(9) [mitochondria] + L-carnitine [cytosol] <=> hexadecenoylcarnitine(9) [cytosol] + L-carnitine [mitochondria]
   Genes: Slc22a1 or Slc22a30 or Slc22a4 or Slc25a20 or Slc25a29

28. Carnitine O-Acetyltransferase, EC 2.3.1.7
   7-hexadecenoyl-CoA + L-carnitine <=> CoA + hexadecenoylcarnitine(9)  (mitochondria)
   Genes: Cpt2 or Crat

29. HMR_2638
   L-carnitine [cytosol] + palmitoleoyl-carnitine [mitochondria] <=> L-carnitine [mitochondria] + palmitoleoyl-carnitine [cytosol]
   Genes: Slc22a1 or Slc22a30 or Slc22a4 or Slc25a20 or Slc25a29

30. HMR_2640, EC 2.3.1.7
   CoA + palmitoleoyl-carnitine <=> L-carnitine + palmitoleoyl-CoA  (mitochondria)
   Genes: Cpt2 or Crat

31. HMR 2644
   heptadecanoylcarnitine [mitochondria] + L-carnitine [cytosol] <=> heptadecanoylcarnitine [cytosol] + L-carnitine [mitochondria]
   Genes: Slc22a1 or Slc22a30 or Slc22a4 or Slc25a20 or Slc25a29

32. HMR_2646, EC 2.3.1.7
   CoA + heptadecanoylcarnitine <=> heptadecanoyl-CoA + L-carnitine  (mitochondria)
   Genes: Cpt2 or Crat

33. HMR 2649
   heptadecenoylcarnitine(7) [mitochondria] + L-carnitine [cytosol] <=> heptadecenoylcarnitine(7) [cytosol] + L-carnitine [mitochondria]
   Genes: Slc22a1 or Slc22a30 or Slc22a4 or Slc25a20 or Slc25a29

34. Carnitine O-Acetyltransferase, EC 2.3.1.7
   (10Z)-heptadecenoyl-CoA + L-carnitine <=> CoA + heptadecenoylcarnitine(7)  (mitochondria)
   Genes: Cpt2 or Crat

35. HMR 2652
   heptadecenoylcarnitine(8) [mitochondria] + L-carnitine [cytosol] <=> heptadecenoylcarnitine(8) [cytosol] + L-carnitine [mitochondria]
   Genes: Slc22a1 or Slc22a30 or Slc22a4 or Slc25a20 or Slc25a29

36. Carnitine O-Acetyltransferase, EC 2.3.1.7
   9-heptadecenoyl-CoA + L-carnitine <=> CoA + heptadecenoylcarnitine(8)  (mitochondria)
   Genes: Cpt2 or Crat

37. HMR_2655
   L-carnitine [cytosol] + stearoylcarnitine [mitochondria] <=> L-carnitine [mitochondria] + stearoylcarnitine [cytosol]
   Genes: Slc22a1 or Slc22a30 or Slc22a4 or Slc25a20 or Slc25a29

38. HMR_2656, EC 2.3.1.7
   CoA + stearoylcarnitine <=> L-carnitine + stearoyl-CoA  (mitochondria)
   Genes: Cpt2 or Crat

39. HMR_2658
   L-carnitine [cytosol] + octadecenoylcarnitine(5) [mitochondria] <=> L-carnitine [mitochondria] + octadecenoylcarnitine(5) [cytosol]
   Genes: Slc22a1 or Slc22a30 or Slc22a4 or Slc25a20 or Slc25a29

40. Carnitine O-Acetyltransferase, EC 2.3.1.7
   (13Z)-octadecenoyl-CoA + L-carnitine <=> CoA + octadecenoylcarnitine(5)  (mitochondria)
   Genes: Cpt2 or Crat

41. HMR 2661
   L-carnitine [cytosol] + octadecenoylcarnitine(7) [mitochondria] <=> L-carnitine [mitochondria] + octadecenoylcarnitine(7) [cytosol]
   Genes: Slc22a1 or Slc22a30 or Slc22a4 or Slc25a20 or Slc25a29

42. HMR_2662, EC 2.3.1.7
   CoA + octadecenoylcarnitine(7) <=> cis-vaccenoyl-CoA + L-carnitine  (mitochondria)
   Genes: Cpt2 or Crat

43. HMR_2664
   L-carnitine [cytosol] + L-oleoylcarnitine [mitochondria] <=> L-carnitine [mitochondria] + L-oleoylcarnitine [cytosol]
   Genes: Slc22a1 or Slc22a30 or Slc22a4 or Slc25a20 or Slc25a29

44. HMR_2665, EC 2.3.1.7
   CoA + L-oleoylcarnitine <=> L-carnitine + oleoyl-CoA  (mitochondria)
   Genes: Cpt2 or Crat

45. HMR 2667
   (9E)-octadecenoylcarnitine [cytosol] + L-carnitine [mitochondria] <=> (9E)-octadecenoylcarnitine [mitochondria] + L-carnitine [cytosol]
   Genes: Slc22a1 or Slc22a30 or Slc22a4 or Slc25a20 or Slc25a29

46. Carnitine O-Acetyltransferase, EC 2.3.1.7
   (9E)-octadecenoyl-CoA + L-carnitine <=> (9E)-octadecenoylcarnitine + CoA  (mitochondria)
   Genes: Cpt2 or Crat

47. HMR 2670
   L-carnitine [cytosol] + octadecenoylcarnitine(11) [mitochondria] <=> L-carnitine [mitochondria] + octadecenoylcarnitine(11) [cytosol]
   Genes: Slc22a1 or Slc22a30 or Slc22a4 or Slc25a20 or Slc25a29

48. Carnitine O-Acetyltransferase, EC 2.3.1.7
   (7Z)-octadecenoyl-CoA + L-carnitine <=> CoA + octadecenoylcarnitine(11)  (mitochondria)
   Genes: Cpt2 or Crat

49. HMR 2673
   (6Z,9Z)-octadecadienoylcarnitine [cytosol] + L-carnitine [mitochondria] <=> (6Z,9Z)-octadecadienoylcarnitine [mitochondria] + L-carnitine [cytosol]
   Genes: Slc22a1 or Slc22a30 or Slc22a4 or Slc25a20 or Slc25a29

50. HMR_2674, EC 2.3.1.7
   (6Z,9Z)-octadecadienoyl-CoA + L-carnitine <=> (6Z,9Z)-octadecadienoylcarnitine + CoA  (mitochondria)
   Genes: Cpt2 or Crat

51. HMR 2676
   L-carnitine [cytosol] + nonadecanoylcarnitine [mitochondria] <=> L-carnitine [mitochondria] + nonadecanoylcarnitine [cytosol]
   Genes: Slc22a1 or Slc22a30 or Slc22a4 or Slc25a20 or Slc25a29

52. Carnitine O-Acetyltransferase, EC 2.3.1.7
   CoA + nonadecanoylcarnitine <=> L-carnitine + nonadecanoyl-CoA  (mitochondria)
   Genes: Cpt2 or Crat

53. HMR 2679
   eicosanoylcarnitine [mitochondria] + L-carnitine [cytosol] <=> eicosanoylcarnitine [cytosol] + L-carnitine [mitochondria]
   Genes: Slc22a1 or Slc22a30 or Slc22a4 or Slc25a20 or Slc25a29

54. HMR_2680, EC 2.3.1.7
   CoA + eicosanoylcarnitine <=> eicosanoyl-CoA + L-carnitine  (mitochondria)
   Genes: Cpt2 or Crat

55. HMR 2682
   eicosenoylcarnitine(7) [mitochondria] + L-carnitine [cytosol] <=> eicosenoylcarnitine(7) [cytosol] + L-carnitine [mitochondria]
   Genes: Slc22a1 or Slc22a30 or Slc22a4 or Slc25a20 or Slc25a29

56. Carnitine O-Acetyltransferase, EC 2.3.1.7
   (13Z)-eicosenoyl-CoA + L-carnitine <=> CoA + eicosenoylcarnitine(7)  (mitochondria)
   Genes: Cpt2 or Crat

57. HMR 2685
   eicosenoylcarnitine(9) [mitochondria] + L-carnitine [cytosol] <=> eicosenoylcarnitine(9) [cytosol] + L-carnitine [mitochondria]
   Genes: Slc22a1 or Slc22a30 or Slc22a4 or Slc25a20 or Slc25a29

58. Carnitine O-Acetyltransferase, EC 2.3.1.7
   (11Z)-eicosenoyl-CoA + L-carnitine <=> CoA + eicosenoylcarnitine(9)  (mitochondria)
   Genes: Cpt2 or Crat

59. HMR 2688
   eicosenoylcarnitine(11) [mitochondria] + L-carnitine [cytosol] <=> eicosenoylcarnitine(11) [cytosol] + L-carnitine [mitochondria]
   Genes: Slc22a1 or Slc22a30 or Slc22a4 or Slc25a20 or Slc25a29

60. Carnitine O-Acetyltransferase, EC 2.3.1.7
   9-eicosenoyl-CoA + L-carnitine <=> CoA + eicosenoylcarnitine(11)  (mitochondria)
   Genes: Cpt2 or Crat

61. HMR 2691
   (8Z,11Z)-eicosadienoylcarnitine [cytosol] + L-carnitine [mitochondria] <=> (8Z,11Z)-eicosadienoylcarnitine [mitochondria] + L-carnitine [cytosol]
   Genes: Slc22a1 or Slc22a30 or Slc22a4 or Slc25a20 or Slc25a29

62. Carnitine O-Acetyltransferase, EC 2.3.1.7
   (8Z,11Z)-eicosadienoyl-CoA + L-carnitine <=> (8Z,11Z)-eicosadienoylcarnitine + CoA  (mitochondria)
   Genes: Cpt2 or Crat

63. HMR 2695
   (5Z,8Z,11Z)-eicosatrienoylcarnitine [cytosol] + L-carnitine [mitochondria] <=> (5Z,8Z,11Z)-eicosatrienoylcarnitine [mitochondria] + L-carnitine [cytosol]
   Genes: Slc22a1 or Slc22a30 or Slc22a4 or Slc25a20 or Slc25a29

64. Carnitine O-Acetyltransferase, EC 2.3.1.7
   (5Z,8Z,11Z)-eicosatrienoyl-CoA + L-carnitine <=> (5Z,8Z,11Z)-eicosatrienoylcarnitine + CoA  (mitochondria)
   Genes: Cpt2 or Crat

65. HMR 2700
   heneicosanoylcarnitine [mitochondria] + L-carnitine [cytosol] <=> heneicosanoylcarnitine [cytosol] + L-carnitine [mitochondria]
   Genes: Slc22a1 or Slc22a30 or Slc22a4 or Slc25a20 or Slc25a29

66. Carnitine O-Acetyltransferase, EC 2.3.1.7
   CoA + heneicosanoylcarnitine <=> heneicosanoyl-CoA + L-carnitine  (mitochondria)
   Genes: Cpt2 or Crat

67. HMR 2703
   docosanoylcarnitine [mitochondria] + L-carnitine [cytosol] <=> docosanoylcarnitine [cytosol] + L-carnitine [mitochondria]
   Genes: Slc22a1 or Slc22a30 or Slc22a4 or Slc25a20 or Slc25a29

68. Carnitine O-Acetyltransferase, EC 2.3.1.7
   CoA + docosanoylcarnitine <=> docosanoyl-CoA + L-carnitine  (mitochondria)
   Genes: Cpt2 or Crat

69. HMR 2706
   docosenoylcarnitine [mitochondria] + L-carnitine [cytosol] <=> docosenoylcarnitine [cytosol] + L-carnitine [mitochondria]
   Genes: Slc22a1 or Slc22a30 or Slc22a4 or Slc25a20 or Slc25a29

70. Carnitine O-Acetyltransferase, EC 2.3.1.7
   (13Z)-docosenoyl-CoA + L-carnitine <=> CoA + docosenoylcarnitine  (mitochondria)
   Genes: Cpt2 or Crat

71. HMR 2709
   docosenoylcarnitine(11) [mitochondria] + L-carnitine [cytosol] <=> docosenoylcarnitine(11) [cytosol] + L-carnitine [mitochondria]
   Genes: Slc22a1 or Slc22a30 or Slc22a4 or Slc25a20 or Slc25a29

72. Carnitine O-Acetyltransferase, EC 2.3.1.7
   (11Z)-docosenoyl-CoA + L-carnitine <=> CoA + docosenoylcarnitine(11)  (mitochondria)
   Genes: Cpt2 or Crat

73. HMR 2712
   L-carnitine [cytosol] + octadecatrienoylcarnitine [mitochondria] <=> L-carnitine [mitochondria] + octadecatrienoylcarnitine [cytosol]
   Genes: Slc22a1 or Slc22a30 or Slc22a4 or Slc25a20 or Slc25a29

74. Carnitine O-Acetyltransferase, EC 2.3.1.7
   CoA + octadecatrienoylcarnitine <=> L-carnitine + linolenoyl-CoA  (mitochondria)
   Genes: Cpt2 or Crat

75. HMR 2715
   (6Z,9Z,12Z,15Z)-octadecatetraenoylcarnitine [cytosol] + L-carnitine [mitochondria] <=> (6Z,9Z,12Z,15Z)-octadecatetraenoylcarnitine [mitochondria] + L-carnitine [cytosol]
   Genes: Slc22a1 or Slc22a30 or Slc22a4 or Slc25a20 or Slc25a29

76. HMR_2716, EC 2.3.1.7
   (6Z,9Z,12Z,15Z)-octadecatetraenoyl-CoA + L-carnitine <=> (6Z,9Z,12Z,15Z)-octadecatetraenoylcarnitine + CoA  (mitochondria)
   Genes: Cpt2 or Crat

77. HMR 2718
   (8Z,11Z,14Z,17Z)-eicosatetraenoylcarnitine [cytosol] + L-carnitine [mitochondria] <=> (8Z,11Z,14Z,17Z)-eicosatetraenoylcarnitine [mitochondria] + L-carnitine [cytosol]
   Genes: Slc22a1 or Slc22a30 or Slc22a4 or Slc25a20 or Slc25a29

78. HMR_2719, EC 2.3.1.7
   (8Z,11Z,14Z,17Z)-eicosatetraenoyl-CoA + L-carnitine <=> (8Z,11Z,14Z,17Z)-eicosatetraenoylcarnitine + CoA  (mitochondria)
   Genes: Cpt2 or Crat

79. HMR 2722
   (5Z,8Z,11Z,14Z,17Z)-eicosapentaenoylcarnitine [cytosol] + L-carnitine [mitochondria] <=> (5Z,8Z,11Z,14Z,17Z)-eicosapentaenoylcarnitine [mitochondria] + L-carnitine [cytosol]
   Genes: Slc22a1 or Slc22a30 or Slc22a4 or Slc25a20 or Slc25a29

80. HMR_2724, EC 2.3.1.7
   (5Z,8Z,11Z,14Z,17Z)-eicosapentaenoyl-CoA + L-carnitine <=> (5Z,8Z,11Z,14Z,17Z)-eicosapentaenoylcarnitine + CoA  (mitochondria)
   Genes: Cpt2 or Crat

81. HMR 2727
   (7Z,10Z,13Z,16Z,19Z)-docosapentaenoylcarnitine [cytosol] + L-carnitine [mitochondria] <=> (7Z,10Z,13Z,16Z,19Z)-docosapentaenoylcarnitine [mitochondria] + L-carnitine [cytosol]
   Genes: Slc22a1 or Slc22a30 or Slc22a4 or Slc25a20 or Slc25a29

82. HMR_2729, EC 2.3.1.7
   (7Z,10Z,13Z,16Z,19Z)-docosapentaenoyl-CoA + L-carnitine <=> (7Z,10Z,13Z,16Z,19Z)-docosapentaenoylcarnitine + CoA  (mitochondria)
   Genes: Cpt2 or Crat

83. HMR 2731
   docosahexaenoylcarnitine [mitochondria] + L-carnitine [cytosol] <=> docosahexaenoylcarnitine [cytosol] + L-carnitine [mitochondria]
   Genes: Slc22a1 or Slc22a30 or Slc22a4 or Slc25a20 or Slc25a29

84. HMR_2732, EC 2.3.1.7
   (4Z,7Z,10Z,13Z,16Z,19Z)-docosahexaenoyl-CoA + L-carnitine <=> CoA + docosahexaenoylcarnitine  (mitochondria)
   Genes: Cpt2 or Crat

85. HMR 2734
   (11Z,14Z,17Z)-eicosatrienoylcarnitine [cytosol] + L-carnitine [mitochondria] <=> (11Z,14Z,17Z)-eicosatrienoylcarnitine [mitochondria] + L-carnitine [cytosol]
   Genes: Slc22a1 or Slc22a30 or Slc22a4 or Slc25a20 or Slc25a29

86. Carnitine O-Acetyltransferase, EC 2.3.1.7
   (11Z,14Z,17Z)-eicosatrienoyl-CoA + L-carnitine <=> (11Z,14Z,17Z)-eicosatrienoylcarnitine + CoA  (mitochondria)
   Genes: Cpt2 or Crat

87. HMR 2737
   13,16,19-docosatrienoylcarnitine [cytosol] + L-carnitine [mitochondria] <=> 13,16,19-docosatrienoylcarnitine [mitochondria] + L-carnitine [cytosol]
   Genes: Slc22a1 or Slc22a30 or Slc22a4 or Slc25a20 or Slc25a29

88. Carnitine O-Acetyltransferase, EC 2.3.1.7
   13,16,19-docosatrienoyl-CoA + L-carnitine <=> 13,16,19-docosatrienoylcarnitine + CoA  (mitochondria)
   Genes: Cpt2 or Crat

89. HMR 2740
   10,13,16,19-docosatetraenoylcarnitine [cytosol] + L-carnitine [mitochondria] <=> 10,13,16,19-docosatetraenoylcarnitine [mitochondria] + L-carnitine [cytosol]
   Genes: Slc22a1 or Slc22a30 or Slc22a4 or Slc25a20 or Slc25a29

90. Carnitine O-Acetyltransferase, EC 2.3.1.7
   10,13,16,19-docosatetraenoyl-CoA + L-carnitine <=> 10,13,16,19-docosatetraenoylcarnitine + CoA  (mitochondria)
   Genes: Cpt2 or Crat

91. HMR_2744
   L-carnitine [cytosol] + linoleic-carnitine [mitochondria] <=> L-carnitine [mitochondria] + linoleic-carnitine [cytosol]
   Genes: Slc22a1 or Slc22a30 or Slc22a4 or Slc25a20 or Slc25a29

92. HMR_2748
   gamma-linolenoylcarnitine [mitochondria] + L-carnitine [cytosol] <=> gamma-linolenoylcarnitine [cytosol] + L-carnitine [mitochondria]
   Genes: Slc22a1 or Slc22a30 or Slc22a4 or Slc25a20 or Slc25a29

93. HMR_2750, EC 2.3.1.7
   CoA + gamma-linolenoylcarnitine <=> gamma-linolenoyl-CoA + L-carnitine  (mitochondria)
   Genes: Cpt2 or Crat

94. HMR 2753
   eicosatrienoylcarnitine [mitochondria] + L-carnitine [cytosol] <=> eicosatrienoylcarnitine [cytosol] + L-carnitine [mitochondria]
   Genes: Slc22a1 or Slc22a30 or Slc22a4 or Slc25a20 or Slc25a29

95. HMR_2754, EC 2.3.1.7
   CoA + eicosatrienoylcarnitine <=> dihomo-gamma-linolenoyl-CoA + L-carnitine  (mitochondria)
   Genes: Cpt2 or Crat

96. HMR 2757
   arachidonyl-carnitine [mitochondria] + L-carnitine [cytosol] <=> arachidonyl-carnitine [cytosol] + L-carnitine [mitochondria]
   Genes: Slc22a1 or Slc22a30 or Slc22a4 or Slc25a20 or Slc25a29

97. HMR_2758, EC 2.3.1.7
   arachidonyl-carnitine + CoA <=> arachidonyl-CoA + L-carnitine  (mitochondria)
   Genes: Cpt2 or Crat

98. HMR 2760
   L-carnitine [cytosol] + ocosatetraenoylcarnitine [mitochondria] <=> L-carnitine [mitochondria] + ocosatetraenoylcarnitine [cytosol]
   Genes: Slc22a1 or Slc22a30 or Slc22a4 or Slc25a20 or Slc25a29

99. HMR_2761, EC 2.3.1.7
   (7Z,10Z,13Z,16Z)-docosatetraenoyl-CoA + L-carnitine <=> CoA + ocosatetraenoylcarnitine  (mitochondria)
   Genes: Cpt2 or Crat

100. HMR 2764
   (4Z,7Z,10Z,13Z,16Z)-docosapentaenoylcarnitine [cytosol] + L-carnitine [mitochondria] <=> (4Z,7Z,10Z,13Z,16Z)-docosapentaenoylcarnitine [mitochondria] + L-carnitine [cytosol]
   Genes: Slc22a1 or Slc22a30 or Slc22a4 or Slc25a20 or Slc25a29

101. HMR_2766, EC 2.3.1.7
   (4Z,7Z,10Z,13Z,16Z)-docosapentaenoyl-CoA + L-carnitine <=> (4Z,7Z,10Z,13Z,16Z)-docosapentaenoylcarnitine + CoA  (mitochondria)
   Genes: Cpt2 or Crat

102. HMR 2769
   eicosadienoylcarnitine [mitochondria] + L-carnitine [cytosol] <=> eicosadienoylcarnitine [cytosol] + L-carnitine [mitochondria]
   Genes: Slc22a1 or Slc22a30 or Slc22a4 or Slc25a20 or Slc25a29

103. Carnitine O-Acetyltransferase, EC 2.3.1.7
   (11Z,14Z)-eicosadienoyl-CoA + L-carnitine <=> CoA + eicosadienoylcarnitine  (mitochondria)
   Genes: Cpt2 or Crat

104. HMR 2772
   (13Z,16Z)-docosadienoylcarnitine [cytosol] + L-carnitine [mitochondria] <=> (13Z,16Z)-docosadienoylcarnitine [mitochondria] + L-carnitine [cytosol]
   Genes: Slc22a1 or Slc22a30 or Slc22a4 or Slc25a20 or Slc25a29

105. Carnitine O-Acetyltransferase, EC 2.3.1.7
   (13Z,16Z)-docosadienoyl-CoA + L-carnitine <=> (13Z,16Z)-docosadienoylcarnitine + CoA  (mitochondria)
   Genes: Cpt2 or Crat

106. HMR 2775
   10,13,16-docosatrienoylcarnitine [cytosol] + L-carnitine [mitochondria] <=> 10,13,16-docosatrienoylcarnitine [mitochondria] + L-carnitine [cytosol]
   Genes: Slc22a1 or Slc22a30 or Slc22a4 or Slc25a20 or Slc25a29

107. Carnitine O-Acetyltransferase, EC 2.3.1.7
   10,13,16-docosatrienoyl-CoA + L-carnitine <=> 10,13,16-docosatrienoylcarnitine + CoA  (mitochondria)
   Genes: Cpt2 or Crat

108. HMR 3520
   4,8-dimethylnonanoylcarnitine [cytosol] + L-carnitine [mitochondria] <=> 4,8-dimethylnonanoylcarnitine [mitochondria] + L-carnitine [cytosol]

109. HMR_3519
   4(R),8-dimethyl-nonanoyl-CoA + L-carnitine <=> 4,8-dimethylnonanoylcarnitine + CoA  (mitochondria)

110. HMR 8418
   2,6-dimethylheptanoyl-carnitine [cytosol] + L-carnitine [mitochondria] <=> 2,6-dimethylheptanoyl-carnitine [mitochondria] + L-carnitine [cytosol]

111. HMR_8417
   2(S),6-dimethyl-heptanoyl-CoA + L-carnitine <=> 2,6-dimethylheptanoyl-carnitine + CoA  (mitochondria)

112. HMR_2745, EC 2.3.1.7
   CoA + linoleic-carnitine => L-carnitine + linoleoyl-CoA  (mitochondria)
   Genes: Cpt2 or Crat

Subsystem: Carnitine shuttle (mitochondrial)